MapMan bin: Protein modification (part 1 of 2)
Species: Malus domestica
Database: MapMan bin assignment (PLAZA 5.0)
Identifier: 18
Child terms with annotated genes: Protein modification > glycosylation (118); Protein modification > methylation (6); Protein modification > targeting peptide maturation (65); Protein modification > cysteine disulfide formation (26); Protein modification > protein folding (72); Protein modification > acetylation (23); Protein modification > lipidation (53); Protein modification > phosphorylation (1636); Protein modification > ADP-ribosylation (8); Protein modification > tyrosine sulfation (3); Protein modification > S-nitrosylation (6); Protein modification > S-glutathionylation (32); Protein modification > hydroxylation (14)

Protein modification > glycosylation (118):
MD00G1033800, MD00G1033900, MD00G1077900, MD00G1180300, MD01G1107800, MD01G1120700, MD01G1125600, MD01G1133900, MD01G1154800, MD01G1213800, MD02G1060500, MD02G1223000, MD02G1269200, MD02G1269300, MD02G1284100, MD03G1001800, MD03G1071400, MD03G1071500, MD03G1126100, MD03G1165800, MD03G1190200, MD03G1241900, MD03G1285100, MD03G1285200, MD04G1125200,
MD04G1127500, MD04G1208300, MD04G1235300, MD05G1007700, MD05G1054700, MD05G1070100, MD05G1070400, MD05G1081600, MD05G1092100, MD05G1138700, MD05G1171700, MD05G1194900, MD05G1209100, MD05G1256000, MD05G1278600, MD05G1289800, MD06G1005600, MD06G1008500, MD06G1025500, MD06G1099700, MD06G1125000, MD06G1184800, MD06G1239500, MD07G1050100, MD07G1098100,
MD07G1173400, MD07G1190100, MD07G1195400, MD07G1198100, MD07G1223900, MD07G1283500, MD08G1032600, MD08G1153200, MD08G1220600, MD09G1040900, MD09G1126500, MD09G1160700, MD10G1005100, MD10G1062200, MD10G1065300, MD10G1078800, MD10G1080700, MD10G1081300, MD10G1093700, MD10G1094900, MD10G1141600, MD10G1159900, MD10G1181500, MD10G1195500, MD10G1236200,
MD10G1257700, MD10G1265600, MD10G1315200, MD11G1001700, MD11G1042200, MD11G1145200, MD11G1185300, MD11G1206700, MD11G1206800, MD11G1261800, MD11G1264500, MD11G1304600, MD12G1030800, MD12G1086200, MD12G1140900, MD12G1253100, MD13G1071300, MD13G1082500, MD13G1116700, MD13G1240100, MD14G1031300, MD14G1080600, MD14G1119400, MD14G1190700, MD14G1245500,
MD15G1029300, MD15G1128400, MD15G1130300, MD15G1135800, MD15G1194000, MD15G1269000, MD15G1411300, MD15G1418600, MD16G1064500, MD16G1072100, MD16G1081600, MD16G1117300, MD16G1117400, MD16G1280900, MD17G1042200, MD17G1055700, MD17G1116800, MD17G1146500

Protein modification > methylation (6):
- MD02G1037100
- MD04G1063800
- MD05G1209400
- MD13G1003500
- MD15G1177300
- MD16G1003900

Protein modification > targeting peptide maturation (65):
MD00G1130100, MD00G1159400, MD00G1204700, MD01G1061500, MD01G1147400, MD01G1149700, MD01G1203500, MD02G1033800, MD02G1044900, MD02G1045500, MD02G1068800, MD02G1262600, MD04G1030600, MD04G1039500, MD04G1151200, MD04G1191800, MD04G1208000, MD05G1078000, MD05G1287400, MD05G1291100, MD06G1041600, MD06G1085300, MD06G1225300, MD07G1057500, MD07G1136600,
MD07G1214300, MD07G1216000, MD07G1216100, MD07G1256400, MD07G1272800, MD08G1040300, MD08G1058200, MD08G1058400, MD08G1118300, MD09G1020000, MD09G1064100, MD09G1110000, MD09G1200100, MD10G1092200, MD10G1221200, MD11G1150900, MD11G1273900, MD12G1009600, MD12G1066100, MD12G1222000, MD13G1117200, MD13G1225700, MD13G1278000, MD14G1007000, MD14G1066000,
MD14G1106400, MD14G1212200, MD15G1034800, MD15G1038100, MD15G1041300, MD15G1097600, MD15G1129500, MD15G1174600, MD15G1183400, MD15G1183900, MD15G1203700, MD17G1057400, MD17G1181200, MD17G1208500, MD17G1267200

Protein modification > cysteine disulfide formation (26):
MD13G1028500, MD05G1280900, MD17G1191800, MD12G1207400, MD08G1220700, MD15G1236200, MD10G1094200, MD15G1013500, MD08G1161100, MD02G1122300, MD15G1411400, MD17G1107800, MD03G1117500, MD03G1105000, MD15G1346200, MD10G1259300, MD05G1097000, MD08G1014000, MD10G1103100, MD09G1116100, MD11G1135800, MD04G1195300, MD13G1001100, MD11G1130500, MD09G1209900,
MD09G1249700

Protein modification > protein folding (72):
- MD02G1098400
- MD10G1156300
- MD15G1307700
- MD10G1119700
- MD00G1111500
- MD01G1185400
- MD07G1046700
- MD00G1081600
- MD05G1119400
- MD04G1022400
- MD10G1123000
- MD15G1120600
- MD08G1072300
- MD07G1015600
- MD17G1286000
- MD12G1155600
- MD13G1123100
- MD15G1288900
- MD05G1166400
- MD04G1140300
- MD15G1067100
- MD03G1070100
- MD07G1201400
- MD11G1160100
- MD05G1166200
- MD15G1328100
- MD07G1221700
- MD01G1136400
- MD15G1280000
- MD02G1216500
- MD11G1209500
- MD00G1063900
- MD15G1336900
- MD04G1228500
- MD11G1277600
- MD02G1201300
- MD03G1257000
- MD06G1230600
- MD02G1308400
- MD16G1141800
- MD08G1145000
- MD17G1035100
- MD11G1184200
- MD04G1047400
- MD12G1101900
- MD02G1278600
- MD07G1218800
- MD02G1167800
- MD10G1124600
- MD07G1017200
- MD06G1005700
- MD03G1138000
- MD10G1156400
- MD04G1047200
- MD16G1123800
- MD09G1035000
- MD03G1036700
- MD15G1055400
- MD14G1235200
- MD08G1066000
- MD11G1073900
- MD14G1031400
- MD05G1075200
- MD12G1204000
- MD08G1077500
- MD05G1244300
- MD01G1152800
- MD02G1185800
- MD07G1257600
- MD12G1030900
- MD02G1308300
- MD03G1222300

Protein modification > acetylation (23):
MD01G1108300, MD01G1237100, MD02G1022800, MD02G1300400, MD02G1300500, MD03G1056500, MD03G1263400, MD05G1042000, MD06G1234100, MD07G1016300, MD07G1016800, MD07G1023300, MD07G1174400, MD07G1309700, MD08G1142000, MD09G1002300, MD09G1215200, MD11G1058300, MD11G1284200, MD14G1240800, MD15G1118400, MD15G1165500, MD17G1197900

Protein modification > lipidation (53):
- MD06G1038100
- MD04G1227700
- MD17G1034700
- MD11G1007700
- MD10G1058600
- MD05G1051300
- MD17G1039500
- MD12G1013200
- MD11G1011600
- MD15G1135000
- MD05G1011700
- MD12G1011000
- MD16G1223000
- MD02G1114800
- MD16G1270300
- MD04G1023900
- MD14G1141900
- MD15G1162500
- MD07G1196300
- MD10G1130600
- MD14G1138800
- MD13G1260800
- MD09G1034200
- MD17G1027000
- MD07G1088000
- MD06G1073700
- MD06G1059000
- MD03G1008200
- MD14G1081800
- MD07G1151600
- MD10G1161200
- MD05G1127200
- MD02G1083000
- MD11G1006700
- MD02G1225800
- MD04G1066500
- MD13G1136600
- MD16G1262500
- MD13G1217900
- MD03G1005200
- MD02G1082900
- MD16G1131900
- MD15G1230700
- MD09G1038400
- MD12G1089200
- MD04G1007300
- MD01G1126400
- MD15G1211000
- MD12G1151800
- MD07G1151500
- MD02G1018500
- MD09G1027000
- MD03G1008000

Protein modification > phosphorylation (1636):
MD00G1001400 MD00G1002700 MD00G1006500 MD00G1006600 MD00G1006700 MD00G1006800 MD00G1006900 MD00G1007000 MD00G1007300 MD00G1007500 MD00G1012100 MD00G1012300 MD00G1012400 MD00G1013800 MD00G1023600 MD00G1024500 MD00G1038300 MD00G1046700 MD00G1047400 MD00G1048100 MD00G1048300 MD00G1061200 MD00G1063000 MD00G1063500 MD00G1064000
MD00G1072100 MD00G1078500 MD00G1079100 MD00G1080000 MD00G1091600 MD00G1101400 MD00G1101700 MD00G1101900 MD00G1102100 MD00G1102200 MD00G1104600 MD00G1105400 MD00G1109900 MD00G1110700 MD00G1111700 MD00G1111900 MD00G1124700 MD00G1129100 MD00G1146800 MD00G1147300 MD00G1150400 MD00G1159200 MD00G1164700 MD00G1166500 MD00G1170700
MD00G1178900 MD00G1183000 MD00G1192900 MD00G1204100 MD01G1002000 MD01G1014200 MD01G1014800 MD01G1017900 MD01G1027900 MD01G1032200 MD01G1035000 MD01G1035500 MD01G1040800 MD01G1044500 MD01G1050100 MD01G1056600 MD01G1061400 MD01G1066900 MD01G1069100 MD01G1069300 MD01G1076300 MD01G1085200 MD01G1086500 MD01G1087300 MD01G1091000
MD01G1091100 MD01G1096600 MD01G1097900 MD01G1098600 MD01G1100700 MD01G1100900 MD01G1105200 MD01G1105700 MD01G1106400 MD01G1106800 MD01G1113800 MD01G1114700 MD01G1115100 MD01G1120800 MD01G1137300 MD01G1137400 MD01G1137500 MD01G1137600 MD01G1137700 MD01G1139200 MD01G1139800 MD01G1140900 MD01G1150100 MD01G1150600 MD01G1151200
MD01G1151900 MD01G1153100 MD01G1153200 MD01G1153300 MD01G1154600 MD01G1156900 MD01G1159600 MD01G1163600 MD01G1167900 MD01G1170900 MD01G1173300 MD01G1177800 MD01G1177900 MD01G1181700 MD01G1184900 MD01G1191900 MD01G1195700 MD01G1198500 MD01G1205000 MD01G1205500 MD01G1207700 MD01G1211900 MD01G1214100 MD01G1216600 MD01G1220800
MD01G1227200 MD01G1230400 MD01G1234000 MD01G1234200 MD01G1239700 MD02G1002900 MD02G1004000 MD02G1004900 MD02G1008100 MD02G1012000 MD02G1013000 MD02G1014300 MD02G1018900 MD02G1021700 MD02G1022200 MD02G1030100 MD02G1036300 MD02G1036600 MD02G1037000 MD02G1040000 MD02G1042300 MD02G1045800 MD02G1048200 MD02G1048800 MD02G1058000
MD02G1058500 MD02G1061700 MD02G1062700 MD02G1066200 MD02G1066300 MD02G1066400 MD02G1067500 MD02G1076100 MD02G1079800 MD02G1082400 MD02G1084100 MD02G1084400 MD02G1084600 MD02G1084700 MD02G1091900 MD02G1095500 MD02G1101400 MD02G1108000 MD02G1114000 MD02G1114200 MD02G1114500 MD02G1117900 MD02G1122500 MD02G1124100 MD02G1132100
MD02G1140700 MD02G1149900 MD02G1156000 MD02G1156500 MD02G1159100 MD02G1166500 MD02G1167100 MD02G1167500 MD02G1168300 MD02G1173600 MD02G1174000 MD02G1176600 MD02G1178600 MD02G1181600 MD02G1182400 MD02G1183300 MD02G1194100 MD02G1194600 MD02G1198700 MD02G1200900 MD02G1205600 MD02G1212600 MD02G1221400 MD02G1222400 MD02G1224000
MD02G1224600 MD02G1248900 MD02G1257300 MD02G1258200 MD02G1260900 MD02G1262100 MD02G1262400 MD02G1292100 MD03G1002700 MD03G1007300 MD03G1011500 MD03G1023600 MD03G1026600 MD03G1029500 MD03G1036100 MD03G1036900 MD03G1044500 MD03G1045800 MD03G1048600 MD03G1048800 MD03G1053500 MD03G1054700 MD03G1055900 MD03G1059600 MD03G1062400
MD03G1063600 MD03G1065400 MD03G1065600 MD03G1068800 MD03G1070200 MD03G1072600 MD03G1077700 MD03G1080800 MD03G1081000 MD03G1085400 MD03G1090600 MD03G1092100 MD03G1092200 MD03G1094800 MD03G1095200 MD03G1103600 MD03G1107300 MD03G1107700 MD03G1108500 MD03G1116200 MD03G1117600 MD03G1120900 MD03G1123700 MD03G1124800 MD03G1130900
MD03G1138500 MD03G1142900 MD03G1153600 MD03G1154600 MD03G1156600 MD03G1159200 MD03G1161400 MD03G1163600 MD03G1163900 MD03G1165100 MD03G1173900 MD03G1180000 MD03G1182000 MD03G1185000 MD03G1185300 MD03G1185600 MD03G1185900 MD03G1187400 MD03G1189000 MD03G1192600 MD03G1200500 MD03G1206400 MD03G1214400 MD03G1221300 MD03G1225200
MD03G1227900 MD03G1228000 MD03G1230700 MD03G1231300 MD03G1232900 MD03G1233100 MD03G1233600 MD03G1233700 MD03G1233900 MD03G1234100 MD03G1234300 MD03G1246600 MD03G1248300 MD03G1249200 MD03G1251600 MD03G1258500 MD03G1259600 MD03G1260300 MD03G1272600 MD03G1272700 MD03G1274100 MD03G1281000 MD03G1283400 MD04G1001200 MD04G1001300
MD04G1002700 MD04G1019100 MD04G1027600 MD04G1028000 MD04G1037600 MD04G1038500 MD04G1039700 MD04G1040500 MD04G1041600 MD04G1051700 MD04G1053100 MD04G1054100 MD04G1054400 MD04G1058900 MD04G1059300 MD04G1059800 MD04G1061700 MD04G1061800 MD04G1063500 MD04G1066000 MD04G1068700 MD04G1076300 MD04G1079600 MD04G1090100 MD04G1102000
MD04G1104800 MD04G1110500 MD04G1111100 MD04G1112600 MD04G1113000 MD04G1118700 MD04G1129600 MD04G1133500 MD04G1133700 MD04G1133800 MD04G1136900 MD04G1137000 MD04G1142000 MD04G1150300 MD04G1150400 MD04G1150700 MD04G1153700 MD04G1154500 MD04G1156200 MD04G1156700 MD04G1158200 MD04G1159000 MD04G1159100 MD04G1163200 MD04G1167100
MD04G1171600 MD04G1172200 MD04G1172700 MD04G1173100 MD04G1174400 MD04G1174900 MD04G1176100 MD04G1176200 MD04G1176400 MD04G1179900 MD04G1180400 MD04G1181800 MD04G1182200 MD04G1183000 MD04G1183100 MD04G1187300 MD04G1187400 MD04G1189400 MD04G1196500 MD04G1196600 MD04G1197100 MD04G1198300 MD04G1203600 MD04G1205500 MD04G1208400
MD04G1211700 MD04G1216500 MD04G1217700 MD04G1220500 MD04G1222000 MD04G1226200 MD04G1229100 MD04G1229200 MD04G1230600 MD04G1232500 MD04G1235000 MD04G1236200 MD04G1238700 MD04G1238900 MD04G1239000 MD04G1239400 MD04G1244500 MD04G1245600 MD05G1002800 MD05G1018000 MD05G1021200 MD05G1031600 MD05G1032700 MD05G1035300 MD05G1039400
MD05G1039500 MD05G1039700 MD05G1041000 MD05G1041800 MD05G1060800 MD05G1061600 MD05G1065800 MD05G1067100 MD05G1067600 MD05G1082700 MD05G1088500 MD05G1095000 MD05G1100200 MD05G1112600 MD05G1121300 MD05G1124200 MD05G1125100 MD05G1126800 MD05G1131400 MD05G1135000 MD05G1138900 MD05G1139000 MD05G1139200 MD05G1139300 MD05G1140300
MD05G1140600 MD05G1144900 MD05G1145700 MD05G1153300 MD05G1164900 MD05G1169100 MD05G1176700 MD05G1179200 MD05G1179600 MD05G1185400 MD05G1188700 MD05G1190000 MD05G1190400 MD05G1193800 MD05G1194000 MD05G1194400 MD05G1211600 MD05G1213900 MD05G1214700 MD05G1216300 MD05G1219900 MD05G1220200 MD05G1229400 MD05G1230800 MD05G1231100
MD05G1231700 MD05G1232100 MD05G1232400 MD05G1233000 MD05G1241000 MD05G1241900 MD05G1243600 MD05G1249500 MD05G1257000 MD05G1257600 MD05G1260400 MD05G1260700 MD05G1260900 MD05G1261100 MD05G1263100 MD05G1265100 MD05G1265400 MD05G1269900 MD05G1270500 MD05G1270900 MD05G1271800 MD05G1276300 MD05G1280400 MD05G1289000 MD05G1291500
MD05G1293800 MD05G1294300 MD05G1297400 MD05G1297500 MD05G1297700 MD05G1298700 MD05G1298800 MD05G1298900 MD05G1299200 MD05G1309800 MD05G1309900 MD05G1316500 MD05G1322700 MD05G1326600 MD05G1327900 MD05G1328000 MD05G1328200 MD05G1329600 MD05G1329700 MD05G1331000 MD05G1331200 MD05G1331300 MD05G1331400 MD05G1331700 MD05G1332000
MD05G1332100 MD05G1332300 MD05G1332400 MD05G1332600 MD05G1333700 MD05G1334000 MD05G1335500 MD05G1336800 MD05G1337500 MD05G1337700 MD05G1338300 MD05G1338700 MD05G1340400 MD05G1343000 MD05G1345600 MD05G1349600 MD05G1351500 MD05G1351900 MD05G1354200 MD05G1356400 MD05G1360800 MD06G1002500 MD06G1006700 MD06G1007000 MD06G1009600
MD06G1009700 MD06G1014800 MD06G1017800 MD06G1017900 MD06G1021300 MD06G1021900 MD06G1030500 MD06G1031300 MD06G1032400 MD06G1044800 MD06G1046300 MD06G1048400 MD06G1079300 MD06G1082000 MD06G1085900 MD06G1089500 MD06G1095900 MD06G1100200 MD06G1101300 MD06G1106000 MD06G1114800 MD06G1117800 MD06G1128000 MD06G1132400 MD06G1134300
MD06G1142700 MD06G1145000 MD06G1145600 MD06G1147400 MD06G1147600 MD06G1149200 MD06G1164200 MD06G1165300 MD06G1165800 MD06G1166300 MD06G1169200 MD06G1170200 MD06G1175200 MD06G1176700 MD06G1183400 MD06G1183800 MD06G1186000 MD06G1187300 MD06G1198100 MD06G1198600 MD06G1202700 MD06G1203100 MD06G1207400 MD06G1214700 MD06G1218900
MD06G1222900 MD06G1225000 MD06G1230300 MD06G1230500 MD06G1231400 MD06G1231500 MD06G1231600 MD06G1232600 MD06G1233000 MD06G1234900 MD07G1014300 MD07G1014700 MD07G1018100 MD07G1020600 MD07G1020800 MD07G1034500 MD07G1034900 MD07G1035900 MD07G1053900 MD07G1057800 MD07G1058300 MD07G1063300 MD07G1067400 MD07G1082900 MD07G1089300
MD07G1090300 MD07G1090700 MD07G1093200 MD07G1094900 MD07G1108800 MD07G1109800 MD07G1120700 MD07G1127000 MD07G1133900 MD07G1136700 MD07G1138800 MD07G1145200 MD07G1156500 MD07G1157500 MD07G1161200 MD07G1161300 MD07G1164700 MD07G1165300 MD07G1168700 MD07G1172200 MD07G1176000 MD07G1181900 MD07G1182700 MD07G1183100 MD07G1186200
MD07G1190200 MD07G1191300 MD07G1194600 MD07G1199400 MD07G1203700 MD07G1205100 MD07G1216600 MD07G1217700 MD07G1218000 MD07G1218300 MD07G1218400 MD07G1218700 MD07G1219100 MD07G1219600 MD07G1219700 MD07G1220100 MD07G1222100 MD07G1222200 MD07G1222300 MD07G1223600 MD07G1223700 MD07G1228100 MD07G1233900 MD07G1235700 MD07G1235900
